Virion - Adenovirus - Halichoeres trimaculatus (threespot wrasse)
KEGG pathway htc03267
Organism: Halichoeres trimaculatus (threespot wrasse) (Eukaryotes > Animals > Fishes > other Teleostei)
Genes are placed on KEGG's reference pathway by orthology. The organism may not use every step.
Only part of this genome's gene assignments is listed here.
Class: Genetic Information Processing > Information processing in viruses

Genes:
141798295: CD86 antigen [K05413]
vsig8b (141790742): coxsackievirus and adenovirus receptor [K06788]
cxadr (141792042): coxsackievirus and adenovirus receptor [K06788]
vsig8a (141805762): coxsackievirus and adenovirus receptor [K06788]
